Organism: Oryza sativa ssp. indica
Source: MapMan bin assignment (PLAZA 5.0)

Genes assigned to this bin (1):
- OsR498G0101520100.01

MapMan bin: Protein modification > acetylation > N-terminal acetylase (NatE)
Identifier: 18.2.5
Parent bin: Protein modification > acetylation
